A KEGG organism pathway
Organism: Hymenobacter cellulosivorans (Prokaryotes > Bacteria > Bacteroidota > Hymenobacter)
The steps and any description are KEGG's general ones. This genome's genes are matched to them by orthology.

## Reaction sequence 1
1) Chorismate => Anthranilate. Chorismate + Ammonia <=> Anthranilate + Pyruvate + H2O (R00985, EC 4.1.3.27). Catalysed by anthranilate synthase component I: MUN80_14635; anthranilate synthase component II: MUN80_07155, MUN80_14640. Alternatively: Chorismate + L-Glutamine <=> Anthranilate + Pyruvate + L-Glutamate (R00986, EC 4.1.3.27). Catalysed by anthranilate synthase component I: MUN80_14635; anthranilate synthase component II: MUN80_07155, MUN80_14640.
2) Anthranilate <=> N-(5-Phospho-D-ribosyl)anthranilate. N-(5-Phospho-D-ribosyl)anthranilate + Diphosphate <=> Anthranilate + 5-Phospho-alpha-D-ribose 1-diphosphate (R01073, EC 2.4.2.18). Catalysed by anthranilate phosphoribosyltransferase: trpD (MUN80_14645).
3) N-(5-Phospho-D-ribosyl)anthranilate <=> 1-(2-Carboxyphenylamino)-1-deoxy-D-ribulose 5-phosphate (R03509, EC 5.3.1.24). Catalysed by phosphoribosylanthranilate isomerase: MUN80_14655, MUN80_17940.
4) 1-(2-Carboxyphenylamino)-1-deoxy-D-ribulose 5-phosphate <=> Indoleglycerol phosphate. 1-(2-Carboxyphenylamino)-1-deoxy-D-ribulose 5-phosphate <=> Indoleglycerol phosphate + CO2 + H2O (R03508, EC 4.1.1.48). Catalysed by indole-3-glycerol phosphate synthase: trpC (MUN80_14650).
5) Indoleglycerol phosphate <=> L-Tryptophan. L-Serine + Indoleglycerol phosphate <=> L-Tryptophan + D-Glyceraldehyde 3-phosphate + H2O (R02722, EC 4.2.1.20). Catalysed by tryptophan synthase alpha chain: trpA (MUN80_14665); tryptophan synthase beta chain: trpB (MUN80_14660).

## Reaction sequence 2 (genes listed for only part of it)
1) Phosphoenolpyruvate + D-Erythrose 4-phosphate => 2-Dehydro-3-deoxy-D-arabino-heptonate 7-phosphate. Phosphoenolpyruvate + D-Erythrose 4-phosphate + H2O <=> 2-Dehydro-3-deoxy-D-arabino-heptonate 7-phosphate + Orthophosphate (R01826, EC 2.5.1.54). Catalysed by 3-deoxy-7-phosphoheptulonate synthase: aroF (MUN80_14670).
2) 2-Dehydro-3-deoxy-D-arabino-heptonate 7-phosphate => 3-Dehydroquinate. 2-Dehydro-3-deoxy-D-arabino-heptonate 7-phosphate <=> 3-Dehydroquinate + Orthophosphate (R03083, EC 4.2.3.4). Catalysed by 3-dehydroquinate synthase: aroB (MUN80_11110).
3) 3-Dehydroquinate <=> 3-Dehydroshikimate. 3-Dehydroquinate <=> 3-Dehydroshikimate + H2O (R03084, EC 4.2.1.10). Catalysed by 3-dehydroquinate dehydratase II: aroQ (MUN80_16610).
4) 3-Dehydroshikimate <=> Shikimate. Reaction R02413. No gene is listed for this step.
5) Shikimate => Shikimate 3-phosphate. ATP + Shikimate <=> ADP + Shikimate 3-phosphate (R02412, EC 2.7.1.71). Catalysed by shikimate kinase: MUN80_03230.
6) Shikimate 3-phosphate <=> 5-O-(1-Carboxyvinyl)-3-phosphoshikimate. Phosphoenolpyruvate + Shikimate 3-phosphate <=> Orthophosphate + 5-O-(1-Carboxyvinyl)-3-phosphoshikimate (R03460, EC 2.5.1.19). Catalysed by 3-phosphoshikimate 1-carboxyvinyltransferase: MUN80_11115.
7) 5-O-(1-Carboxyvinyl)-3-phosphoshikimate => Chorismate. Reaction R01714. No gene is listed for this step.

## Reaction sequence 3
1) Chorismate <=> Prephenate (R01715, EC 5.4.99.5). Catalysed by chorismate mutase: MUN80_04735, MUN80_11100.
2) Prephenate => Phenylpyruvate. Prephenate <=> Phenylpyruvate + H2O + CO2 (R01373, EC 4.2.1.51). Catalysed by prephenate dehydratase: MUN80_04720.
3) Phenylpyruvate <=> L-Phenylalanine. L-Phenylalanine + 2-Oxoglutarate <=> Phenylpyruvate + L-Glutamate (R00694, EC 2.6.1.1, 2.6.1.9). Catalysed by aspartate aminotransferase: MUN80_08670, MUN80_11735, MUN80_20680, MUN80_22155; histidinol-phosphate aminotransferase: hisC (MUN80_17990).

## Reaction sequence 4
1) Chorismate <=> Prephenate. Reaction R01715 (MUN80_04735, MUN80_11100), as in step 1 of reaction sequence 3.
2) Prephenate <=> 3-(4-Hydroxyphenyl)pyruvate. Prephenate + NAD+ <=> 3-(4-Hydroxyphenyl)pyruvate + CO2 + NADH + H+ (R01728, EC 1.3.1.12). Catalysed by prephenate dehydrogenase: MUN80_04730.
3) 3-(4-Hydroxyphenyl)pyruvate <=> L-Tyrosine. L-Tyrosine + 2-Oxoglutarate <=> 3-(4-Hydroxyphenyl)pyruvate + L-Glutamate (R00734, EC 2.6.1.1, 2.6.1.9). Catalysed by aspartate aminotransferase: MUN80_08670, MUN80_11735, MUN80_20680, MUN80_22155; histidinol-phosphate aminotransferase: hisC.

## Further reactions
- L-Arogenate => L-Phenylalanine. L-Arogenate <=> L-Phenylalanine + H2O + CO2 (R00691, EC 4.2.1.51). Catalysed by prephenate dehydratase: MUN80_04720.
- Indoleglycerol phosphate <=> Indole. Indoleglycerol phosphate <=> Indole + D-Glyceraldehyde 3-phosphate (R02340, EC 4.2.1.20). Catalysed by tryptophan synthase alpha chain: trpA; tryptophan synthase beta chain: trpB.
- Indole => L-Tryptophan. L-Serine + Indole <=> L-Tryptophan + H2O (R00674, EC 4.2.1.20). Catalysed by tryptophan synthase alpha chain: trpA; tryptophan synthase beta chain: trpB.
- L-Phenylalanine => L-Tyrosine. Tetrahydrobiopterin + L-Phenylalanine + Oxygen <=> Dihydrobiopterin + L-Tyrosine + H2O (R01795, EC 1.14.16.1). Catalysed by phenylalanine-4-hydroxylase: MUN80_14690.

## Compounds on the reference map, across all species
Phosphoenolpyruvate; L-Tryptophan; L-Phenylalanine; L-Tyrosine; Anthranilate; 5-Phospho-alpha-D-ribose 1-diphosphate; Phenylpyruvate; 3,4-Dihydroxybenzoate; Chorismate; Prephenate; D-Erythrose 4-phosphate; Quinate; D-Fructose 1,6-bisphosphate; L-Aspartate 4-semialdehyde; Indole; Shikimate; 3-Hydroxybenzoate; L-Arogenate; 3-Dehydroquinate; D-Fructose 1-phosphate; 3-(4-Hydroxyphenyl)pyruvate; 5-O-(1-Carboxyvinyl)-3-phosphoshikimate; 1-(2-Carboxyphenylamino)-1-deoxy-D-ribulose 5-phosphate; 3-Dehydroshikimate; Shikimate 3-phosphate; Indoleglycerol phosphate; N-(5-Phospho-D-ribosyl)anthranilate; 2-Dehydro-3-deoxy-D-arabino-heptonate 7-phosphate; 6-Deoxy-5-ketofructose 1-phosphate; 2-Amino-3,7-dideoxy-D-threo-hept-6-ulosonic acid; L-Homophenylalanine; 2-Oxo-4-phenylbutyric acid; 2-Benzylmalic acid; 3-Benzylmalic acid; (4R,5R)-4,5-Dihydroxycyclohexa-1(6),2-diene-1-carboxylate

This pathway is Phenylalanine, tyrosine and tryptophan biosynthesis - Hymenobacter cellulosivorans.
KEGG pathway hcf00400
Class: Metabolism > Amino acid metabolism

## Modules complete in this genome
- Tryptophan biosynthesis, chorismate => tryptophan (M00023)

## Related pathways
- Glycolysis / Gluconeogenesis; Pentose phosphate pathway; Ubiquinone and other terpenoid-quinone biosynthesis; Tyrosine metabolism; Phenylalanine metabolism; Benzoate degradation; Tryptophan metabolism; Carbon fixation by Calvin cycle; Folate biosynthesis
